L-arginine biosynthesis in Tabrizicola piscis

Class: Amino-acid biosynthesis. Proteins placed by automatic annotation (unreviewed entries).

Sub-pathway: N(2)-acetyl-L-ornithine from L-glutamate
Step 1 of 4: amino-acid N-acetyltransferase (EC 2.3.1.1); glutamate N-acetyltransferase (EC 2.3.1.35). Genes: argJ (EI545_10550, A0A3S8U6L9)
  L-glutamate + acetyl-CoA = N-acetyl-L-glutamate + CoA + H(+) [RHEA:24292]
  N(2)-acetyl-L-ornithine + L-glutamate = N-acetyl-L-glutamate + L-ornithine [RHEA:15349]
Step 2 of 4: acetylglutamate kinase (EC 2.7.2.8). Genes: argB (EI545_07830, A0A3S8U568)
  N-acetyl-L-glutamate + ATP = N-acetyl-L-glutamyl 5-phosphate + ADP [RHEA:14629]
Step 3 of 4: N-acetyl-gamma-glutamyl-phosphate reductase (EC 1.2.1.38). Genes: argC (EI545_20070, A0A3S8UBB7)
  N-acetyl-L-glutamate 5-semialdehyde + phosphate + NADP(+) = N-acetyl-L-glutamyl 5-phosphate + NADPH + H(+) [RHEA:21588]
Step 4 of 4: acetylornithine transaminase (EC 2.6.1.11). Genes: argD (EI545_15355, A0A3S8U9E2)
  N(2)-acetyl-L-ornithine + 2-oxoglutarate = N-acetyl-L-glutamate 5-semialdehyde + L-glutamate [RHEA:18049]

Sub-pathway: carbamoyl phosphate from bicarbonate
Step 1 of 1: carbamoyl-phosphate synthase (glutamine-hydrolyzing) (EC 6.3.5.5). Genes: carA (EI545_02485, A0A3S8U2K4)
  hydrogencarbonate + L-glutamine + 2 ATP + H2O = carbamoyl phosphate + L-glutamate + 2 ADP + phosphate + 2 H(+) [RHEA:18633]
  L-glutamine + H2O = L-glutamate + NH4(+) [RHEA:15889]
Step 1 of 1: carbamoyl-phosphate synthase (glutamine-hydrolyzing) (EC 6.3.5.5); carbamoyl-phosphate synthase (ammonia) (EC 6.3.4.16). Genes: carB (EI545_15220, A0A3S8U8M0)
  hydrogencarbonate + L-glutamine + 2 ATP + H2O = carbamoyl phosphate + L-glutamate + 2 ADP + phosphate + 2 H(+) [RHEA:18633]
  hydrogencarbonate + NH4(+) + 2 ATP = carbamoyl phosphate + 2 ADP + phosphate + 2 H(+) [RHEA:18029]

Sub-pathway: L-arginine from L-ornithine and carbamoyl phosphate
Step 2 of 3: argininosuccinate synthase (EC 6.3.4.5). Genes: argG (EI545_10705, A0A3S8U6P0)
  L-citrulline + L-aspartate + ATP = 2-(N(omega)-L-arginino)succinate + AMP + diphosphate + H(+) [RHEA:10932]
Step 3 of 3: argininosuccinate lyase (EC 4.3.2.1). Genes: argH (EI545_09635, A0A3S8U672)
  2-(N(omega)-L-arginino)succinate = fumarate + L-arginine [RHEA:24020]
